AGORA2 Bacillus altitudinis 41KF2b: Lipopolysaccharide biosynthesis
Organism: Bacillus altitudinis 41KF2b
3 reactions and 3 genes.

1. D-glycero-D-manno-heptose 1,7-bisphosphate phosphatase (GMHEPPA), EC 3.1.3.82, 3.1.3.83
   D-Glycero-D-manno-heptose 1,7-bisphosphate + H2O => D-Glycero-D-manno-heptose 1-phosphate + phosphate  (cytosol)
   Genes: g.239788.CDS.3618
   MetaNetX MNXR2786

2. 3-deoxy-manno-octulosonate cytidylyltransferase (KDOCT2), EC 2.7.7.38
   CTP + 3-Deoxy-D-manno-2-octulosonate => CMP-3-deoxy-D-manno-octulosonate + Diphosphate  (cytosol)
   Genes: g.239788.CDS.367
   MetaNetX MNXR69298

3. dTDP-4-dehydrorhamnose reductase, reversible (TDPDRRr), EC 1.1.1.133
   dTDP-4-dehydro-6-deoxy-L-mannose(2-) + H+ + NADPH <=> dTDP-L-rhamnose + NADP+  (cytosol)
   Genes: g.239788.CDS.2380 or g.239788.CDS.2380
   MetaNetX MNXR69950